NADH dehydrogenase in Candidatus Symbiobacter mobilis CR

Genome GCF_000477435.1 (Betaproteobacteria); 14 of 15 orthologous groups present.

- NuoB, NADH:ubiquinone oxidoreductase 20 kD subunit (chain B) or related Fe-S oxidoreductase (COG0377; EC 7.1.1.2): CENROD_RS07680 (WP_022773905.1, 159 aa)
- NuoD, NADH:ubiquinone oxidoreductase 49 kD subunit (chain D) (COG0649; EC 7.1.1.2): CENROD_RS07670 (WP_022773899.1, 417 aa)
- NuoK, NADH:ubiquinone oxidoreductase subunit 11 or 4L (chain K) (COG0713; EC 7.1.1.2): CENROD_RS07635 (WP_022773880.1, 102 aa)
- NuoA, NADH:ubiquinone oxidoreductase subunit 3 (chain A) (COG0838; EC 7.1.1.2): CENROD_RS07685 (WP_022773908.1, 120 aa)
- NuoJ, NADH:ubiquinone oxidoreductase subunit 6 (chain J) (COG0839; EC 7.1.1.2): CENROD_RS07640 (WP_022773882.1, 217 aa)
- NuoC, NADH:ubiquinone oxidoreductase 27 kD subunit (chain C) (COG0852; EC 7.1.1.2): CENROD_RS07675 (WP_022773902.1, 229 aa)
- NuoH, NADH:ubiquinone oxidoreductase subunit 1 (chain H) (COG1005; EC 7.1.1.2): CENROD_RS07650 (WP_022773889.1, 359 aa)
- NuoN, NADH:ubiquinone oxidoreductase subunit 2 (chain N) (COG1007; EC 7.1.1.2): CENROD_RS07620 (WP_022773867.1, 497 aa)
- NuoM, NADH:ubiquinone oxidoreductase subunit 4 (chain M) (COG1008; EC 7.1.1.2): CENROD_RS07625 (WP_022773871.1, 491 aa)
- NuoL, Membrane H+-translocase/NADH:ubiquinone oxidoreductase subunit 5 (chain L)/Multisubunit Na+/H+ antiporter, MnhA subunit (COG1009; EC 7.1.1.2): CENROD_RS07630 (WP_022773876.1, 672 aa)
- NuoG, NADH dehydrogenase/NADH:ubiquinone oxidoreductase 75 kD subunit (chain G) (COG1034; EC 7.1.1.2): CENROD_RS04355 (WP_022771895.1, 245 aa), CENROD_RS07655 (WP_022773892.1, 720 aa)
- NuoI, Formate hydrogenlyase subunit 6/NADH:ubiquinone oxidoreductase 23 kD subunit (chain I) (COG1143; EC 7.1.1.2): CENROD_RS07645 (WP_051360339.1, 179 aa)
- NuoF, NADH:ubiquinone oxidoreductase, NADH-binding 51 kD subunit (chain F) (COG1894; EC 7.1.1.2): CENROD_RS04360 (WP_022771896.1, 601 aa), CENROD_RS07660 (WP_041194333.1, 451 aa)
- NuoE, NADH:ubiquinone oxidoreductase 24 kD subunit (chain E) (COG1905; EC 7.1.1.2): CENROD_RS04360 (WP_022771896.1, 601 aa), CENROD_RS07665 (WP_022773896.1, 184 aa)
Not found in this genome: NDUFA12 (COG3761)
